S-adenosyl-L-methionine biosynthesis

Organism: Oryza meridionalis
Source: OmeridionalisCyc enzyme list, placed on PMN pathways by enzyme name (computationally predicted pathway/genome database)

Identifier: SAM-PWY
Synonyms: S-adenosylmethionine biosynthesis
Pathway class: S-adenosyl-L-methionine Biosynthesis
Part of: L-methionine salvage cycle I (bacteria and plants); L-methionine salvage cycle II (plants)
Linked pathways: L-methionine -> L-methionine biosynthesis I
Evidence in the reference record: experimental

Summary (from the reference record of this pathway):
The biosynthesis of S-adenosylmethionine (SAM), an important methyl donor, is from methionine. The condensation of methionine and ATP results in a positively charged and thus active sulfonium ion in SAM, and consequently the bounded methyl group can be easily transferred to methyl acceptors.

Reaction steps:
1. ATP + L-methionine + H2O => S-adenosyl-L-methionine + phosphate + diphosphate (EC 2.5.1.6; S-ADENMETSYN-RXN)
   enzyme: methionine adenosyltransferase, encoded by OMERI11G13900, OMERI05G15330

Genes (2): OMERI11G13900, OMERI05G15330
